Organism: Halomonas ventosae. Proteins placed by automatic annotation (unreviewed entries).

Sub-pathway: glutathione from L-cysteine and L-glutamate
Step 1 of 2: glutamate--cysteine ligase (EC 6.3.2.2). Genes: gshA (BCL64_103179, A0A2T0VQH4), gshA (DFO68_11728, A0A4V3BYQ8)
  L-cysteine + L-glutamate + ATP = gamma-L-glutamyl-L-cysteine + ADP + phosphate + H(+) [RHEA:13285]
Step 2 of 2: glutathione synthase (EC 6.3.2.3). Genes: gshB (BCL64_10991, A0A2T0VLN2), gshB (DFO68_11031, A0A4R6HDJ5)
  gamma-L-glutamyl-L-cysteine + glycine + ATP = glutathione + ADP + phosphate + H(+) [RHEA:13557]

Pathway: glutathione biosynthesis (sulfur metabolism) in Halomonas ventosae.
